Organism: Miscanthus sinensis
Source: MapMan bin assignment (PLAZA 5.0)

Genes assigned to this bin (3):
- Misin01G452500
- Misin16G190700
- Misin17G190900

MapMan bin: Protein homeostasis > protein quality control > smallHsp holdase chaperone activities > class-C-VI protein
Identifier: 19.1.8.6
Parent bin: Protein homeostasis > protein quality control > smallHsp holdase chaperone activities
